MapMan bin: Cell cycle organisation > organelle division > mitochondrion and peroxisome division > PEX11-repression factor (FHA3)
Species: Setaria italica
Database: MapMan bin assignment (PLAZA 5.0)
Identifier: 13.6.2.6
Parent bin: Cell cycle organisation > organelle division > mitochondrion and peroxisome division

Genes assigned to this bin (1):
- Seita.9G108500
